KBase model GCF_000403645.1: Lysine biosynthesis
Organism: Salinarchaeum sp. Harcht-Bsk1
7 reactions and 3 genes.
The model file names no subsystems; reactions are grouped by the subsystem or pathway that their identifiers have in BiGG, VMH, KEGG or MetaCyc, so a group may be only a fragment of its pathway.

1. rxn03012, EC 3.5.99.-
   L-2-Amino-6-oxopimelate => H2O + H+ + tetrahydrodipicolinate  (cytosol)

2. Acetyl-CoA:L-2,3,4,5-tetrahydrodipicolinate N2-acetyltransferase, EC 2.3.1.89
   H2O + Acetyl-CoA + tetrahydrodipicolinate <=> CoA + L-2-Acetamido-6-oxopimelate  (cytosol)
   Genes: L593_RS11325

3. meso-2,6-diaminoheptanedioate carboxy-lyase (L-lysine-forming), EC 4.1.1.20
   H+ + meso-2,6-Diaminopimelate => CO2 + L-Lysine  (cytosol)
   Genes: lysA [L593_RS09020]

4. Succinyl-CoA:2,3,4,5-tetrahydropyridine-2,6-dicarboxylate N-succinyltransferase, EC 2.3.1.117
   CoA + N-Succinyl-L-2-amino-6-oxopimelate => H2O + Succinyl-CoA + tetrahydrodipicolinate  (cytosol)
   Genes: L593_RS09015

5. 2,3,4,5-Tetrahydrodipicolinate:NADP+ oxidoreductase, EC 1.3.1.26
   NADPH + H+ + Dihydrodipicolinate => NADP + tetrahydrodipicolinate  (cytosol)

6. UDP-N-acetylmuramoyl-L-alanyl-D-glutamate:(L)-meso-2,6-diaminoheptanedioate gamma-ligase (ADP-forming), EC 6.3.2.13
   ATP + meso-2,6-Diaminopimelate + UDP-N-acetylmuramoyl-L-alanyl-D-glutamate => ADP + Phosphate + H+ + UDP-N-acetylmuramoyl-L-alanyl-D-gamma-glutamyl-meso-2-6-diaminopimelate  (cytosol)

7. UDP-N-acetylmuramoyl-L-alanyl-D-glutamyl-meso-2,6-diaminoheptanedioate:D-alanyl-D-alanine ligase(ADP-forming), EC 6.3.2.10, 6.3.2.15
   ATP + Ala-Ala + UDP-N-acetylmuramoyl-L-alanyl-D-gamma-glutamyl-meso-2-6-diaminopimelate => ADP + Phosphate + H+ + UDP-N-acetylmuramoyl-L-alanyl-D-glutamyl-6-carboxy-L-lysyl-D-alanyl- D-alanine  (cytosol)

Genes: L593_RS11325, lysA, L593_RS09015